Gut microbiome atlas model msp_0130, a genome-scale metabolic model of Candidatus Gastranaerophilales bacterium x14 (metagenomic species pangenome msp_0130): subsystems with one or two reactions
The model file names no subsystems; reactions are grouped by the subsystem or pathway that their identifiers have in BiGG, VMH, KEGG or MetaCyc, so a group may be only a fragment of its pathway.

(aminomethyl)phosphonate degradation
1. Pyrophosphate phosphohydrolase, EC 3.6.1.1
   H2O + PPi -> 2 Phosphate + 2 H+  (cytosol)

pyruvate fermentation to acetate and lactate I
1. pyruvate:NAD+ 2-oxidoreductase (CoA-acetylating), EC 1.2.4.1, 1.8.1.4, 2.3.1.12, 1.2.1.51
   NAD + CoA + Pyruvate -> NADH + CO2 + Acetyl-CoA  (cytosol)

Taurine and hypotaurine metabolism
1. Acetyl-CoA:orthophosphate acetyltransferase, EC 2.3.1.8
   Phosphate + Acetyl-CoA + H+ <-> CoA + Acetylphosphate  (cytosol)
2. rxn01758
   H2O + NAD + 3-Sulfinoalanine -> NADH + H+ + L-Cysteate  (cytosol)

superoxide radicals degradation
1. Superoxide:superoxide oxidoreductase, EC 1.15.1.1
   2 O2- -> O2 + H2O2  (cytosol)

glucose and glucose-1-phosphate degradation
1. D-Glucose-1-phosphate phosphohydrolase, EC 3.1.3.10
   H2O + Glucose-1-phosphate -> Phosphate + D-Glucose + H+  (cytosol)

D-Alanine metabolism
1. L-Alanine racemase, EC 5.1.1.1
   L-Alanine <-> D-Alanine  (cytosol)
2. D-AlanineD-Alanine ligase (ADP-forming), EC 6.3.2.4
   ATP + 2 D-Alanine -> ADP + Phosphate + H+ + Ala-Ala  (cytosol)

superpathway of chorismate metabolism
1. GTP 7,8-8,9-dihydrolase, EC 3.5.4.16
   H2O + GTP -> Formate + H+ + 7,8-Dihydroneopterin 3'-triphosphate  (cytosol)

S-methyl-5-thio-alpha-D-ribose 1-phosphate degradation II
1. O-Acetyl-L-homoserine acetate-lyase (adding methanethiol), EC 2.5.1.49, 4.2.99.10
   MTTL + O-Acetyl-L-homoserine -> Acetate + L-Methionine + H+  (cytosol)

beta-alanine biosynthesis II
1. Propanoate:CoA ligase (AMP-forming), EC 6.2.1.17, 6.2.1.1
   ATP + CoA + H+ + Propionate -> PPi + AMP + Propionyl-CoA  (cytosol)

Carbon fixation in photosynthetic organisms
1. D-Fructose 6-phosphate:D-glyceraldehyde-3-phosphate glycolaldehyde, EC 2.2.1.1
   D-fructose-6-phosphate + Glyceraldehyde3-phosphate <-> D-Xylulose5-phosphate + D-Erythrose4-phosphate  (cytosol)
2. Sedoheptulose 1,7-bisphosphate D-glyceraldehyde-3-phosphate-lyase, EC 4.1.2.13
   Sedoheptulose 1,7-bisphosphate <-> Glycerone-phosphate + D-Erythrose4-phosphate  (cytosol)

Fatty acid elongation
1. Acetyl-CoA:acetyl-CoA C-acetyltransferase, EC 2.3.1.9, 2.3.1.16
   CoA + 3-Oxohexanoyl-CoA -> Acetyl-CoA + Butyryl-CoA  (cytosol)

Inositol phosphate metabolism
1. myo-Inositol 1-phosphate phosphahydrolase, EC 3.1.3.25
   H2O + Inositol 1-phosphate -> Phosphate + H+ + L-Inositol  (cytosol)
2. myo-Inositol 4-phosphate phosphahydrolase, EC 3.1.3.25
   H2O + Inositol 4-phosphate -> Phosphate + H+ + L-Inositol  (cytosol)

Synthesis and degradation of ketone bodies
1. (R)-3-Hydroxybutanoate:NAD+ oxidoreductase, EC 1.1.1.30
   NAD + (R)-3-Hydroxybutanoate <-> NADH + H+ + Acetoacetate  (cytosol)
2. (S)-3-Hydroxy-3-methylglutaryl-CoA acetoacetyl-CoA-lyase, EC 2.3.3.10, 4.1.3.5
   H2O + Acetyl-CoA + Acetoacetyl-CoA -> CoA + H+ + HMG-CoA  (cytosol)

superpathway of (Kdo)2-lipid A biosynthesis
1. D-Arabinose-5-phosphate ketol-isomerase, EC 5.3.1.13
   D-Arabinose5-phosphate <-> D-Ribulose5-phosphate  (cytosol)

succinoglycan biosynthesis
1. UDP galactose:undecaprenyl-phosphate galactose phosphotransferase, EC 2.7.8.6
   UDP-galactose + Undecaprenylphosphate <-> UMP + alpha-D-Galactosyl-diphosphoundecaprenol  (cytosol)

L-idonate degradation
1. D-Gluconate:NAD+ 5-oxidoreductase, EC 1.1.1.69
   NADH + H+ + 5-Dehydrogluconate -> NAD + GLCN  (cytosol)
2. D-Gluconate:NADP+ 5-oxidoreductase, EC 1.1.1.69
   NADPH + H+ + 5-Dehydrogluconate -> NADP + GLCN  (cytosol)

sedoheptulose bisphosphate bypass
1. ATP:Sedoheptulose 7-phosphate 1-phosphotransferase, EC 2.7.1.11
   ATP + Sedoheptulose7-phosphate -> ADP + Sedoheptulose 1,7-bisphosphate  (cytosol)

Benzoate degradation
1. (S)-3-Hydroxybutanoyl-CoA:NADP+ oxidoreductase, EC 1.1.1.157
   NADPH + H+ + Acetoacetyl-CoA -> NADP + (S)-3-Hydroxybutyryl-CoA  (cytosol)
2. 4-Carboxymuconolactone carboxy-lyase, EC 4.1.1.44
   H+ + 4-Carboxymuconolactone <-> CO2 + 3-oxoadipate-enol-lactone  (cytosol)

Retinol metabolism
1. Retinol:NAD+ oxidoreductase, EC 1.1.1.105, 1.1.1.1
   NADH + H+ + Retinal -> NAD + Retinol  (cytosol)
2. retinol: NADP+ oxidoreductase, EC 1.1.1.-, 1.1.1.300
   NADPH + H+ + Retinal -> NADP + Retinol  (cytosol)

L-lysine biosynthesis I
1. L-Aspartate-4-semialdehyde hydro-lyase (adding pyruvate and, EC 4.2.1.52
   Pyruvate + L-Aspartate4-semialdehyde -> 2 H2O + H+ + Dihydrodipicolinate  (cytosol)

Phosphonate and phosphinate metabolism
1. CTP:choline-phosphate cytidylyltransferase, EC 2.7.7.15
   CTP + H+ + 2-Trimethylaminoethylphosphonate <-> PPi + CMP-2-trimethylaminoethylphosphonate  (cytosol)

methylglyoxal degradation VI
1. (R)-Propane-1,2-diol:NAD+ oxidoreductase, EC 1.1.1.77
   NADH + H+ + D-Lactaldehyde -> NAD + (R)-1,2-Propanediol  (cytosol)

superpathway of seleno-compound metabolism
1. O3-Acetyl-L-serine acetate-lyase (adding hydrogen sulfide), EC 2.5.1.47
   O-Acetyl-L-serine + Selenide <-> Acetate + H+ + Selenocysteine  (cytosol)

D-Arginine and D-ornithine metabolism
1. D-threo-2,4-diaminopentanoate:NADP+ oxidoreductase(phosphorylating), EC 1.2.1.12, 1.4.1.12
   H2O + NADP + 2,4-Diaminopentanoate <-> NADPH + NH3 + H+ + 2-Amino-4-oxopentanoate  (cytosol)

enterobacterial common antigen biosynthesis
1. dTDP-4-amino-4,6-dideoxy-D-galactose:2-oxoglutarate aminotransferase, EC 2.6.1.59, 2.6.1.33
   2-Oxoglutarate + dTDP-4-amino-4,6-dideoxy-D-galactose -> L-Glutamate + dTDP-4-oxo-6-deoxy-D-glucose  (cytosol)
2. UDP-N-acetylglucosamine:undecaprenylphosphate N-acetylglucosamine -1-phosphate transferase, EC 2.7.8.33
   UDP-N-acetylglucosamine + Undecaprenylphosphate <-> UMP + Undecaprenyl diphospho N-acetyl-glucosamine  (cytosol)

Selenocompound metabolism
1. Selenomethionine methanethiol-lyase (deaminating), EC 4.4.1.11
   H2O + Selenomethionine <-> NH3 + 2-Oxobutyrate + Methaneselenol  (cytosol)
2. Selenocystathionine L-homocysteine-lyase (deaminating), EC 4.4.1.8
   H2O + Selenocystathionine -> NH3 + Pyruvate + Selenohomocysteine  (cytosol)

lactose degradation II
1. 3-Ketolactose galactohydrolase, EC 3.2.1.23
   H2O + 3-Ketolactose -> beta-D-Glucose + 3-Keto-beta-D-galactose  (cytosol)

Tyrosine metabolism
1. 3,4-Dihydroxyphenylethyleneglycol:NAD+ oxidoreductase, EC 1.1.1.1
   NADH + H+ + 3,4-Dihydroxymandelaldehyde -> NAD + 3,4-Dihydroxyphenylethyleneglycol  (cytosol)

Phenylpropanoid biosynthesis
1. beta-D-Glucosyl-2-coumarinate glucohydrolase, EC 3.2.1.21
   H2O + beta-D-Glucosyl-2-coumarinate -> D-Glucose + 2-Coumarinate  (cytosol)
2. S-adenosyl-L-methionine:caffeoyl-CoA 3-O-methyltransferase, EC 2.1.1.104
   S-Adenosyl-L-methionine + 5-Hydroxyferuloyl-CoA <-> S-Adenosyl-homocysteine + H+ + Sinapoyl-CoA  (cytosol)

Caprolactam degradation
1. 6-Hydroxyhexanoate:NADP+ oxidoreductase, EC 1.1.1.2
   NADPH + H+ + 6-Oxohexanoate -> NADP + 6-Hydroxyhexanoate  (cytosol)

Styrene degradation
1. AMID5, EC 3.5.1.4
   H2O + Acrylamide -> NH3 + Acrylate  (cytosol)
2. phenylacetonitrile aminohydrolase, EC 3.5.5.1
   NH3 + PACT -> 2 H2O + H+ + Benzyl cyanide  (cytosol)

poly(ribitol phosphate) wall teichoic acid biosynthesis I (B. subtilis)
1. UDP-N-acetyl-D-mannosamine:N-acetyl-beta-D-, EC 2.4.1.187
   UDP-N-acetyl-D-mannosamine + Undecaprenyl diphospho N-acetyl-glucosamine <-> UDP + N-Acetyl-beta-D-mannosaminyl-1,4-N-acetyl-D- glucosaminyldiphosphoundecaprenol  (cytosol)

acetyl-CoA fermentation to butanoate II
1. (S)-3-Hydroxybutanoyl-CoA:NADP+ oxidoreductase, EC 1.1.1.157
   NADPH + H+ + Acetoacetyl-CoA -> NADP + 3-Hydroxybutanoyl-CoA  (cytosol)

Aminobenzoate degradation
1. Acylamide aminohydrolase, EC 3.5.1.4
   H2O + Benzamide -> NH3 + Benzoate  (cytosol)
2. Nitrile aminohydrolase, EC 3.5.5.1
   2 H2O + Cyanobenzene <-> NH3 + Benzoate  (cytosol)

Butirosin and neomycin biosynthesis
1. FMNH2:NAD+ oxidoreductase, EC 1.5.1.29
   NADH + FMN + H+ -> NAD + FMNH2  (cytosol)
2. FMNH2:NADP+ oxidoreductase, EC 1.5.1.29
   NADPH + FMN + H+ -> NADP + FMNH2  (cytosol)

Limonene and pinene degradation
1. Aldehyde:NAD+ oxidoreductase, EC 1.2.1.3
   H2O + NAD + Perillaldehyde -> NADH + 2 H+ + Perillic acid  (cytosol)

Polyketide sugar unit biosynthesis
1. rxn04288, EC 2.6.1.-
   2-Oxoglutarate + dTDP-3-amino-3,4,6-trideoxy-D-glucose -> L-Glutamate + dTDP-3-oxo-4,6-dideoxy-D-glucose  (cytosol)

Biosynthesis of ansamycins
1. sedoheptulose-7-phosphate:D-glyceraldehyde-3-phosphate, EC 2.2.1.1
   ribose-5-phosphate + Aminofructose 6-phosphate -> Sedoheptulose7-phosphate + Iminoerythrose 4-phosphate  (cytosol)

Naphthalene degradation
1. alcohol:NAD+ oxidoreductase, EC 1.1.1.1
   NADH + H+ + 1-Naphthaldehyde -> NAD + 1-Naphthalenemethanol  (cytosol)
2. alcohol:NAD+ oxidoreductase, EC 1.1.1.1
   NADH + H+ + 2-Naphthaldehyde -> NAD + (2-Naphthyl)methanol  (cytosol)

Metabolism of xenobiotics by cytochrome P450
1. 1,2-Dihydronaphthalene-1,2-diol dehydrogenase, EC 1.3.1.20
   NADP + 1,2-Dihydronaphthalene-1,2-diol -> NADPH + H+ + 1,2-Naphthalenediol  (cytosol)
2. Trichloroethanol:NAD+ oxidoreductase, EC 1.1.1.1
   NADH + H+ + Chloral hydrate -> H2O + NAD + Trichloroethanol  (cytosol)

colanic acid building blocks biosynthesis
1. rxn04865, EC 1.1.1.271
   GDP-4-dehydro-D-rhamnose <-> GDP-4-keto-6-L-deoxygalactose  (cytosol)

adenosylcobalamin biosynthesis II (aerobic)
1. S-adenosyl-L-methionine:precorrin-1 C-methyltransferase, EC 2.1.1.107
   S-Adenosyl-homocysteine + H+ + Precorrin 2 -> S-Adenosyl-L-methionine + Precorrin 1  (cytosol)
2. S-adenosyl-L-methionine:uroporphyrinogen-III C-methyltransferase, EC 2.1.1.107
   S-Adenosyl-homocysteine + H+ + Precorrin 1 -> S-Adenosyl-L-methionine + UroporphyrinogenIII  (cytosol)

tetrahydropteridine recycling
1. 5,6,7,8-tetrahydropteridine:NADH+ oxidoreductase, EC 1.5.1.34
   NAD + Tetrahydropteridine -> NADH + H+ + Dihydropteridine  (cytosol)
2. 5,6,7,8-tetrahydropteridine:NADPH+ oxidoreductase, EC 1.5.1.34
   NADP + Tetrahydropteridine -> NADPH + H+ + Dihydropteridine  (cytosol)

long-chain fatty acid activation
1. fatty-acid--CoA ligase (tetradecanoate), EC 6.2.1.3
   ATP + CoA + H+ + Myristic acid -> PPi + AMP + Myristoyl-CoA  (cytosol)

hydrogen oxidation II (aerobic, NAD)
1. Hydrogen:NAD+ oxidoreductase, EC 1.12.1.2
   NAD + H2 -> NADH + H+  (cytosol)

N-Glycan biosynthesis
1. GDPmannose:dolichyl-phosphate O-beta-D-mannosyltransferase, EC 2.4.1.83
   GDP-mannose + Dolichyl phosphate <-> GDP + Dolichyl phosphate D-mannose  (cytosol)

Glycosphingolipid biosynthesis - ganglio series
1. N-Acetyl-D-galactosaminyl-(N-acetylneuraminyl)-D-galactosyl-D-, EC 3.2.1.52
   H2O + GM2 -> N-Acetyl-D-chondrosamine + GM3  (cytosol)

arsenate detoxification I (glutaredoxin)
1. S-adenosyl-L-methionine:methylarsonite As-methyltransferase, EC 2.1.1.137
   S-Adenosyl-L-methionine + Methylarsonite <-> S-Adenosyl-homocysteine + 2 H+ + Cacodylate  (cytosol)

Penicillin and cephalosporin biosynthesis
1. Penicillin hydrolase, EC 3.5.2.6
   H2O + Penam -> H+ + Penicilloic acid  (cytosol)

hydrogen oxidation III (anaerobic, NADP)
1. hydrogen:NADP+ oxidoreductase, EC 1.12.1.2
   NADP + H2 -> NADPH + H+  (cytosol)

UREA CYCLE
1. rxn07456, EC 6.3.5.5
   2 ATP + NH3 + H2CO3 -> 2 ADP + Phosphate + H+ + Carbamoylphosphate  (cytosol)

vancomycin resistance I
1. D-Ala-D-Ala dipeptidase, EC 3.4.13.22, 3.4.17.14
   H2O + Ala-Ala <-> 2 D-Alanine  (cytosol)

Biosynthesis of unsaturated fatty acids
1. rxn07573, EC 1.1.1.-
   NADPH + H+ + 3-Oxostearoyl-CoA -> NADP + 3-Hydroxystearoyl-CoA  (cytosol)

superpathway of cytosolic glycolysis (plants), pyruvate dehydrogenase and TCA cycle
1. 2-Oxogluterate dehydrogenase, EC 1.2.4.2, 1.8.1.4, 2.3.1.61
   NAD + CoA + 2-Oxoglutarate -> NADH + CO2 + Succinyl-CoA  (cytosol)

superpathway of fatty acid biosynthesis II (plant)
1. enoyl-[acyl-carrier-protein] reductase (NADH) (n-C16:0), EC 1.3.1.9
   NADH + H+ + (2E)-Hexadecenoyl-[acp] -> NAD + Palmitoyl-ACP  (cytosol)

palmitate biosynthesis I (animals and fungi)
1. enoyl-[acyl-carrier-protein] reductase (NADPH) (n-C16:0), EC 1.3.1.10
   NADPH + H+ + (2E)-Hexadecenoyl-[acp] -> NADP + Palmitoyl-ACP  (cytosol)

superpathway of branched chain amino acid biosynthesis
1. ketol-acid reductoisomerase (2-Acetolactate), EC 1.1.1.86
   NADPH + H+ + 2-Aceto-2-hydroxybutanoate -> NADP + 2,3-Dihydroxy-3-methylvalerate  (cytosol)

superpathway of phospholipid biosynthesis I (bacteria)
1. stearoyl-glycerol-3-phosphate O-acyltransferase, EC 2.3.1.15
   Glycerol-3-phosphate + strcoa -> CoA + 1-octadecanoyl-sn-glycerol 3-phosphate  (cytosol)

Flavone and flavonol biosynthesis
1. beta-D-glucuronoside glucuronosohydrolase, EC 3.2.1.31
   H2O + Luteolin 7-O-[beta-D-glucuronosyl-(1->2)-beta-D-glucuronide]-4'-O-beta-D- glucuronide -> Glucuronate + Luteolin 7-O-beta-D-diglucuronide  (cytosol)

1,5-anhydrofructose degradation
1. 1,5-anhydro-D-mannitol:NADP+ oxidoreductase, EC 1.1.1.292
   NADPH + H+ + 1,5-Anhydro-D-fructose -> NADP + 1,5-Anhydro-D-mannitol  (cytosol)

sulfide oxidation III (persulfide dioxygenase)
1. S-sulfanylglutathione:oxygen oxidoreductase, EC 1.13.11.18
   H2O + O2 + S-Sulfanylglutathione -> GSH + Sulfite  (cytosol)

ketogluconate metabolism
1. 2-dehydro-L-idonate:NADP+ 5-oxidoreductase, EC 1.1.1.274
   NADP + L-Sorbosonate <-> NADPH + H+ + 2,5-diketo-D-gluconate  (cytosol)

ATP biosynthesis
1. ATP synthase (four protons for one ATP) (periplasm), EC 3.6.3.14, 7.1.2.2
   ADP [cytosol] + Phosphate [cytosol] + 4 H+ [extracellularC] -> H2O [cytosol] + ATP [cytosol] + 3 H+ [cytosol]

L-leucine degradation I
1. 4-Methyl-2-oxopentanoate:NAD+ oxidoreductase, EC 1.2.1.25
   ADP + Phosphate + Isovaleryl-CoA -> ATP + CoA + Isovaleric acid  (cytosol)